Organism: Kordia antarctica. Proteins placed by automatic annotation (unreviewed entries).

Sub-pathway: protein N(6)-(lipoyl)lysine from octanoyl-[acyl-carrier-protein]
Step 1 of 2: lipoyl(octanoyl) transferase (EC 2.3.1.181). Genes: lipB (IMCC3317_21240, A0A7L4ZLD3)
  octanoyl-[ACP] + L-lysyl-[protein] = N(6)-octanoyl-L-lysyl-[protein] + holo-[ACP] + H(+) [RHEA:17665]
Step 2 of 2: lipoyl synthase (EC 2.8.1.8). Genes: lipA (IMCC3317_39990, A0A7L4ZPQ2)
  [[Fe-S] cluster scaffold protein carrying a second [4Fe-4S](2+) cluster] + N(6)-octanoyl-L-lysyl-[protein] + 2 oxidized [2Fe-2S]-[ferredoxin] + 2 S-adenosyl-L-methionine + 4 H(+) = [[Fe-S] cluster scaffold protein] + N(6)-[(R)-dihydrolipoyl]-L-lysyl-[protein] + 4 Fe(3+) + 2 hydrogen sulfide + 2 5'-deoxyadenosine + 2 L-methionine + 2 reduced [2Fe-2S]-[ferredoxin] [RHEA:16585]

Pathway: protein lipoylation via endogenous pathway (protein modification) in Kordia antarctica.
